LOC104117894 targets
Nicotiana tomentosiformis, PlantRegMap

Genes with the motif in their promoter (623):
LOC104084478, LOC104084487, LOC104084539, LOC104084605, LOC104084633, LOC104084695, LOC104084759, LOC104084941, LOC104085018, LOC104085033, LOC104085034, LOC104085081, LOC104085112, LOC104085151, LOC104085237, LOC104085470, LOC104085515, LOC104085564, LOC104085572, LOC104085576, LOC104085651, LOC104085825, LOC104085948, LOC104085952, LOC104085969,
LOC104086110, LOC104086119, LOC104086205, LOC104086238, LOC104086241, LOC104086280, LOC104086360, LOC104086361, LOC104086413, LOC104086524, LOC104086552, LOC104086621, LOC104086680, LOC104086692, LOC104086747, LOC104086750, LOC104086765, LOC104086834, LOC104086889, LOC104086987, LOC104087101, LOC104087274, LOC104087279, LOC104087295, LOC104087310,
LOC104087331, LOC104087405, LOC104087409, LOC104087414, LOC104087484, LOC104087528, LOC104087649, LOC104088171, LOC104088177, LOC104088188, LOC104088291, LOC104088313, LOC104088481, LOC104088506, LOC104088554, LOC104088562, LOC104088588, LOC104088735, LOC104088791, LOC104088819, LOC104088829, LOC104088882, LOC104088958, LOC104088965, LOC104088984,
LOC104088993, LOC104089001, LOC104089019, LOC104089052, LOC104089172, LOC104089247, LOC104089303, LOC104089374, LOC104089392, LOC104089401, LOC104089520, LOC104089566, LOC104089780, LOC104089825, LOC104089838, LOC104089939, LOC104089945, LOC104089954, LOC104090064, LOC104090148, LOC104090179, LOC104090250, LOC104090296, LOC104090333, LOC104090345,
LOC104090393, LOC104090528, LOC104090559, LOC104090655, LOC104090787, LOC104090833, LOC104090878, LOC104090997, LOC104091045, LOC104091051, LOC104091052, LOC104091109, LOC104091287, LOC104091296, LOC104091315, LOC104091377, LOC104091384, LOC104091449, LOC104091453, LOC104091466, LOC104091530, LOC104091534, LOC104091642, LOC104091665, LOC104091685,
LOC104091691, LOC104091699, LOC104091701, LOC104091806, LOC104091857, LOC104091865, LOC104092026, LOC104092098, LOC104092132, LOC104092177, LOC104092256, LOC104092348, LOC104092395, LOC104092417, LOC104092433, LOC104092461, LOC104092507, LOC104092524, LOC104092589, LOC104092656, LOC104092697, LOC104092776, LOC104092916, LOC104092960, LOC104092996,
LOC104093004, LOC104093239, LOC104093272, LOC104093354, LOC104093472, LOC104093562, LOC104093605, LOC104093674, LOC104093739, LOC104094128, LOC104094145, LOC104094239, LOC104094313, LOC104094316, LOC104094396, LOC104094413, LOC104094427, LOC104094428, LOC104094429, LOC104094453, LOC104094576, LOC104094824, LOC104095082, LOC104095090, LOC104095103,
LOC104095107, LOC104095121, LOC104095146, LOC104095171, LOC104095180, LOC104095198, LOC104095217, LOC104095220, LOC104095310, LOC104095373, LOC104095380, LOC104095422, LOC104095508, LOC104095889, LOC104095956, LOC104096314, LOC104096341, LOC104096434, LOC104096689, LOC104096719, LOC104096725, LOC104096754, LOC104096870, LOC104096902, LOC104096922,
LOC104097051, LOC104097075, LOC104097147, LOC104097154, LOC104097179, LOC104097223, LOC104097297, LOC104097380, LOC104097384, LOC104097431, LOC104097606, LOC104097635, LOC104097637, LOC104097693, LOC104097697, LOC104097717, LOC104097749, LOC104097784, LOC104097791, LOC104097816, LOC104097896, LOC104097900, LOC104097950, LOC104097962, LOC104098043,
LOC104098136, LOC104098149, LOC104098156, LOC104098193, LOC104098233, LOC104098342, LOC104098419, LOC104098435, LOC104098461, LOC104098502, LOC104098716, LOC104098760, LOC104098782, LOC104098921, LOC104098972, LOC104098973, LOC104099021, LOC104099031, LOC104099183, LOC104099225, LOC104099243, LOC104099291, LOC104099323, LOC104099328, LOC104099371,
LOC104099392, LOC104099407, LOC104099513, LOC104099727, LOC104099862, LOC104099863, LOC104099878, LOC104099894, LOC104100023, LOC104100038, LOC104100106, LOC104100111, LOC104100112, LOC104100269, LOC104100293, LOC104100317, LOC104100319, LOC104100467, LOC104100497, LOC104100567, LOC104100660, LOC104100742, LOC104100848, LOC104101025, LOC104101044,
LOC104101121, LOC104101158, LOC104101267, LOC104101311, LOC104101405, LOC104101558, LOC104101588, LOC104101589, LOC104101592, LOC104101601, LOC104101810, LOC104101896, LOC104101932, LOC104101980, LOC104101988, LOC104102065, LOC104102084, LOC104102173, LOC104102269, LOC104102272, LOC104102279, LOC104102299, LOC104102351, LOC104102430, LOC104102466,
LOC104102490, LOC104102583, LOC104102617, LOC104102658, LOC104102699, LOC104102740, LOC104102744, LOC104102752, LOC104102842, LOC104102961, LOC104103065, LOC104103163, LOC104103177, LOC104103235, LOC104103240, LOC104103374, LOC104103488, LOC104103542, LOC104103622, LOC104103626, LOC104103678, LOC104103948, LOC104104010, LOC104104189, LOC104104267,
LOC104104361, LOC104104470, LOC104104590, LOC104104732, LOC104104751, LOC104104763, LOC104104797, LOC104104823, LOC104105270, LOC104105299, LOC104105376, LOC104105379, LOC104105600, LOC104105658, LOC104105697, LOC104105771, LOC104105780, LOC104105826, LOC104105893, LOC104106003, LOC104106325, LOC104106459, LOC104106696, LOC104106847, LOC104107016,
LOC104107023, LOC104107106, LOC104107137, LOC104107250, LOC104107332, LOC104107438, LOC104107446, LOC104107511, LOC104107528, LOC104107669, LOC104107720, LOC104107841, LOC104107842, LOC104107882, LOC104107953, LOC104107967, LOC104107976, LOC104107988, LOC104108086, LOC104108096, LOC104108097, LOC104108181, LOC104108232, LOC104108268, LOC104108418,
LOC104108425, LOC104108514, LOC104108583, LOC104108706, LOC104108722, LOC104108740, LOC104108816, LOC104108950, LOC104108980, LOC104109012, LOC104109126, LOC104109146, LOC104109208, LOC104109225, LOC104109228, LOC104109237, LOC104109268, LOC104109273, LOC104109298, LOC104109300, LOC104109554, LOC104109764, LOC104109942, LOC104109978, LOC104110022,
LOC104110066, LOC104110259, LOC104110281, LOC104110367, LOC104110369, LOC104110403, LOC104110550, LOC104110679, LOC104110687, LOC104110710, LOC104110733, LOC104110759, LOC104110761, LOC104110831, LOC104110855, LOC104110925, LOC104110974, LOC104111037, LOC104111143, LOC104111199, LOC104111202, LOC104111221, LOC104111283, LOC104111341, LOC104111411,
LOC104111417, LOC104111443, LOC104111456, LOC104111550, LOC104111570, LOC104111573, LOC104111582, LOC104111599, LOC104111702, LOC104111773, LOC104111823, LOC104111916, LOC104111930, LOC104111931, LOC104112151, LOC104112175, LOC104112265, LOC104112285, LOC104112379, LOC104112396, LOC104112505, LOC104112677, LOC104112692, LOC104112785, LOC104112786,
LOC104112801, LOC104112841, LOC104112873, LOC104113023, LOC104113176, LOC104113245, LOC104113538, LOC104113557, LOC104113662, LOC104113741, LOC104113751, LOC104113752, LOC104113791, LOC104113891, LOC104113902, LOC104113941, LOC104113970, LOC104114063, LOC104114175, LOC104114180, LOC104114221, LOC104114301, LOC104114355, LOC104114364, LOC104114418,
LOC104114493, LOC104114595, LOC104114611, LOC104114628, LOC104114833, LOC104114866, LOC104114874, LOC104114963, LOC104114966, LOC104115016, LOC104115038, LOC104115041, LOC104115054, LOC104115092, LOC104115096, LOC104115099, LOC104115101, LOC104115102, LOC104115104, LOC104115128, LOC104115201, LOC104115246, LOC104115426, LOC104115439, LOC104115549,
LOC104115635, LOC104115699, LOC104115726, LOC104115798, LOC104115878, LOC104115881, LOC104115887, LOC104115924, LOC104115978, LOC104116049, LOC104116051, LOC104116069, LOC104116313, LOC104116317, LOC104116339, LOC104116344, LOC104116392, LOC104116427, LOC104116468, LOC104116497, LOC104116499, LOC104116545, LOC104116600, LOC104116623, LOC104116646,
LOC104116739, LOC104116780, LOC104116885, LOC104116887, LOC104116910, LOC104117034, LOC104117049, LOC104117151, LOC104117159, LOC104117203, LOC104117231, LOC104117249, LOC104117299, LOC104117360, LOC104117444, LOC104117541, LOC104117613, LOC104117615, LOC104117797, LOC104118018, LOC104118019, LOC104118055, LOC104118060, LOC104118327, LOC104118389,
LOC104118546, LOC104118577, LOC104118615, LOC104118622, LOC104118809, LOC104118819, LOC104118844, LOC104118957, LOC104118999, LOC104119076, LOC104119079, LOC104119235, LOC104119261, LOC104119321, LOC104119535, LOC104119560, LOC104119572, LOC104119584, LOC104119605, LOC104119617, LOC104119666, LOC104119693, LOC104119749, LOC104119756, LOC104119790,
LOC104119808, LOC104119899, LOC104119904, LOC104119912, LOC104119929, LOC104119943, LOC104119986, LOC104120075, LOC104120115, LOC104120139, LOC104120204, LOC104120236, LOC104120307, LOC104120335, LOC104120382, LOC104120515, LOC104120550, LOC104120678, LOC104120698, LOC104120707, LOC104120837, LOC104120838, LOC104120853, LOC104120891, LOC104120913,
LOC104120942, LOC104121116, LOC104121151, LOC104121215, LOC104121227, LOC104121233, LOC104121238, LOC104121269, LOC104121389, LOC104121393, LOC104121415, LOC104121480, LOC104121513, LOC104121564, LOC104121617, TRNAF-GAA, TRNAG-GCC, TRNAK-UUU, TRNAM-CAU, TRNAN-GUU, TRNAP-AGG, TRNAP-UGG, TRNAV-CAC
